# Novobiocin biosynthesis - Methylosinus trichosporium
KEGG pathway mtw00401
Organism: Methylosinus trichosporium (Prokaryotes > Bacteria > Alphaproteobacteria > Methylosinus)
The steps and any description are KEGG's general ones. This genome's genes are matched to them by orthology.
Class: Metabolism > Biosynthesis of other secondary metabolites

[Reactions]
- L-Tyrosine <=> 3-(4-Hydroxyphenyl)pyruvate. L-Tyrosine + 2-Oxoglutarate <=> 3-(4-Hydroxyphenyl)pyruvate + L-Glutamate (R00734, EC 2.6.1.1, 2.6.1.9). Catalysed by aspartate aminotransferase: CQW49_01260; histidinol-phosphate aminotransferase: CQW49_07145, CQW49_08850.
- Prephenate => 3-(4-Hydroxyphenyl)pyruvate. Prephenate + NAD+ <=> 3-(4-Hydroxyphenyl)pyruvate + CO2 + NADH + H+ (R01728, EC 1.3.1.12). Catalysed by cyclohexadieny/prephenate dehydrogenase: CQW49_08845.

[Compounds on the reference map, across all species]
L-Tyrosine; L-Proline; Prephenate; 3-(4-Hydroxyphenyl)pyruvate; Coumermycin A1; Novobiocin; Clorobiocin; 3-Dimethylallyl-4-hydroxyphenylpyruvate; 3-Dimethylallyl-4-hydroxymandelic acid; 3-Dimethylallyl-4-hydroxybenzoate; 3-Dimethylallyl-4-hydroxybenzaldehyde; 3-Dimethylallyl-beta-hydroxy-L-tyrosyl-[pcp]; L-Tyrosyl-[pcp]; beta-Hydroxy-L-tyrosyl-[pcp]; beta-Keto-L-tyrosyl-[pcp]; 2-Hydroxy-beta-keto-L-tyrosyl-[pcp]; 3-Amino-4,7-dihydroxycoumarin; 3-Amino-4,7-dihydroxy-8-chlorocoumarin; L-Prolyl-[pcp]; Chlorobiocic acid; Novclobiocin 105; Novclobiocin 104; Novobiocic acid; Demethyldecarbamoylnovobiocin; Decarbamoylnovobiocin; 3-Methylpyrrole-2,4-dicarboxylic acid; Coumermic acid; Coumermycin D; dTDP-5-dimethyl-L-lyxose; Pyrrole-2-carbonyl-[pcp]; 8-Demethylnovobiocic acid; 5-[[(4,7-Dihydroxy-2-oxo-2H-1-benzopyran-3-yl)amino]carbonyl]-4-methyl-1H-pyrrole-3-carboxylate

[Drugs]
- Coumermycin (USAN)

[Related pathways]
- Arginine and proline metabolism; Phenylalanine, tyrosine and tryptophan biosynthesis; Polyketide sugar unit biosynthesis
